A KEGG organism pathway
Organism: Trichoderma asperellum (Eukaryotes > Fungi > Ascomycetes > Sordariomycetes)
Genes are placed on KEGG's reference pathway by orthology. The organism may not use every step.

Reaction sequence 1:
(1) L-Glutamate => gamma-L-Glutamyl-L-cysteine. ATP + L-Glutamate + L-Cysteine <=> ADP + Orthophosphate + gamma-L-Glutamyl-L-cysteine (R00894, EC 6.3.2.2). Catalysed by glutamate---cysteine ligase catalytic subunit: GCS1 (36611526); glutamate---cysteine ligase regulatory subunit: TrAFT101_003535 (36607173).
(2) gamma-L-Glutamyl-L-cysteine => Glutathione. ATP + gamma-L-Glutamyl-L-cysteine + Glycine <=> ADP + Orthophosphate + Glutathione (R00497, EC 6.3.2.3). Catalysed by glutathione synthase: TrAFT101_004052 (36607095).

Further reactions:
5-Oxoproline => L-Glutamate. ATP + 5-Oxoproline + 2 H2O <=> ADP + Orthophosphate + L-Glutamate (R00251, EC 3.5.2.9). Catalysed by 5-oxoprolinase (ATP-hydrolysing): TrAFT101_006969 (36610342), TrAFT101_009896 (36616395).
NADPH + Glutathione disulfide => NADP+ + Glutathione. 2 Glutathione + NADP+ <=> Glutathione disulfide + NADPH + H+ (R00115, EC 1.8.1.7). Catalysed by glutathione reductase (NADPH): GTR1 (36616140).
Glutathione => Cys-Gly + L-Glutamate. Glutathione + H2O <=> Cys-Gly + L-Glutamate (R00494, EC 3.4.19.13). Catalysed by gamma-glutamyltranspeptidase / glutathione hydrolase: TrAFT101_007360 (36610419), TrAFT101_004465 (36611370), TrAFT101_006286 (36616584), TrAFT101_009382 (36619152).
Cys-Gly => Glycine + L-Cysteine. Cys-Gly + H2O <=> L-Cysteine + Glycine (R00899, EC 3.4.13.-). Catalysed by Cys-Gly metallodipeptidase DUG1: TrAFT101_004188 (36607289).
Glutathione + L-Amino acid => (5-L-Glutamyl)-L-amino acid + Cys-Gly. Glutathione + L-Amino acid <=> Cys-Gly + (5-L-Glutamyl)-L-amino acid (R01262, EC 2.3.2.2). Catalysed by gamma-glutamyltranspeptidase / glutathione hydrolase: TrAFT101_007360, TrAFT101_004465, TrAFT101_006286, TrAFT101_009382.
R-S-Glutathione => R-S-Cysteinylglycine + L-Glutamate. R-S-Glutathione + H2O <=> R-S-Cysteinylglycine + L-Glutamate (R03916, EC 2.3.2.2). Catalysed by gamma-glutamyltranspeptidase / glutathione hydrolase: TrAFT101_007360, TrAFT101_004465, TrAFT101_006286, TrAFT101_009382.
R-S-Cysteinylglycine => S-Substituted L-cysteine + Glycine. R-S-Cysteinylglycine + H2O <=> S-Substituted L-cysteine + Glycine (R04951, EC 3.4.13.-). Catalysed by Cys-Gly metallodipeptidase DUG1: TrAFT101_004188.
Glutathione <=> Cys-Gly + 5-Oxoproline (R11861, EC 4.3.2.7). Catalysed by glutathione-specific gamma-glutamylcyclotransferase: TrAFT101_003954 (36607343).
Glutathione => Glutathione disulfide. 2 Glutathione + ROOH <=> Glutathione disulfide + H2O + ROH (R12578, EC 1.11.1.27). Catalysed by glutaredoxin/glutathione-dependent peroxiredoxin: TrAFT101_005465 (36611056).
Tryparedoxin => Tryparedoxin disulfide. 2'-Deoxyribonucleoside diphosphate + Tryparedoxin disulfide + H2O <=> Ribonucleoside diphosphate + Tryparedoxin (R08363, EC 1.17.4.1). Catalysed by ribonucleoside-diphosphate reductase subunit M1: RNR1 (36613536); ribonucleoside-diphosphate reductase subunit M2: RNR2 (36609283).
Trypanothione => Trypanothione disulfide. 2'-Deoxyribonucleoside diphosphate + Trypanothione disulfide + H2O <=> Ribonucleoside diphosphate + Trypanothione (R08364, EC 1.17.4.1). Catalysed by ribonucleoside-diphosphate reductase subunit M1: RNR1; ribonucleoside-diphosphate reductase subunit M2: RNR2.
NADP+ => NADPH. Isocitrate + NADP+ <=> 2-Oxoglutarate + CO2 + NADPH + H+ (R00267, EC 1.1.1.42). Catalysed by isocitrate dehydrogenase: TrAFT101_006193 (36608442).
NADP+ => NADPH. 6-Phospho-D-gluconate + NADP+ <=> D-Ribulose 5-phosphate + CO2 + NADPH + H+ (R01528, EC 1.1.1.44). Catalysed by 6-phosphogluconate dehydrogenase: TrAFT101_003865 (36610557), GND1 (36613179).
NADP+ => NADPH. beta-D-Glucose 6-phosphate + NADP+ <=> D-Glucono-1,5-lactone 6-phosphate + NADPH + H+ (R02736, EC 1.1.1.363, 1.1.1.49). Catalysed by glucose-6-phosphate 1-dehydrogenase: TrAFT101_003458 (36611524).
L-Ornithine => Putrescine. L-Ornithine <=> Putrescine + CO2 (R00670, EC 4.1.1.17). Catalysed by ornithine decarboxylase: SPE1 (36608188).
Putrescine => Spermidine. S-Adenosylmethioninamine + Putrescine <=> 5'-Methylthioadenosine + Spermidine (R01920, EC 2.5.1.16). Catalysed by spermidine synthase: SPE3 (36607255).
Cadaverine => Aminopropylcadaverine. S-Adenosylmethioninamine + Cadaverine <=> 5'-Methylthioadenosine + Aminopropylcadaverine (R08359, EC 2.5.1.16). Catalysed by spermidine synthase: SPE3.

The pathway described above: Glutathione metabolism - Trichoderma asperellum
KEGG pathway tasp00480
Class: Metabolism > Metabolism of other amino acids

Modules complete in this genome:
Glutathione biosynthesis, glutamate => glutathione (M00118)
